One subsystem of EMBL GEMs Lactobacillus satsumensis DSM 16230 JCM 12392, a genome-scale metabolic model of Lactobacillus satsumensis DSM 16230 JCM 12392: 12 reactions and 11 genes.
The model file names no subsystems; reactions are grouped by the subsystem or pathway that their identifiers have in BiGG, VMH, KEGG or MetaCyc, so a group may be only a fragment of its pathway.

- Acetate + ATP <-> Acetyl phosphate + ADP in the cytosol. Acetate kinase (EC 2.7.2.15), encoded by WP_056961330.1.
- Acetyl-CoA + Phosphate <-> Acetyl phosphate + CoA in the cytosol. Phosphotransacetylase (EC 2.3.1.8), encoded by pta [WP_056960163_1].
- Acetol + H+ + NADPH -> (S)-Propane-1,2-diol + NADP+ in the cytosol. Aldose reductase (acetol), encoded by WP_056961492.1.
- L-Lactate <-> D-Lactate in the cytosol. Lactate racemase (EC 5.1.2.1), encoded by WP_056962018.1.
- D-Lactate + NAD+ <-> H+ + NADH + Pyruvate in the cytosol. D-lactate dehydrogenase (EC 1.1.1.28), encoded by AB3Y88_RS11475 [WP_056960988_1].
- CoA + Pyruvate -> Acetyl-CoA + Formate in the cytosol. Pyruvate formate lyase (EC 2.3.1.54), encoded by WP_056960099.1 or (AB3Y88_RS08630 [WP_054757597_1] and AB3Y88_RS08640 [WP_082610520_1]) or (WP_056960099.1 and WP_056960101.1).
- Acetaldehyde + CoA + NAD+ <-> Acetyl-CoA + H+ + NADH in the cytosol. Acetaldehyde dehydrogenase (acetylating) (EC 1.2.1.10), encoded by WP_056961475.1.
- Acetyl-CoA + 2 H+ + 2 NADH -> CoA + Ethanol + 2 NAD+ in the cytosol. Acetaldehyde dehydrogenase, encoded by WP_056961475.1.
- Ethanol + NAD+ <-> Acetaldehyde + H+ + NADH in the cytosol. Alcohol dehydrogenase (ethanol) (EC 1.1.1.71), encoded by WP_056961475.1 or WP_056961492.1.
- Acetaldehyde + H+ + NADH -> Ethanol + NAD+ in the cytosol. Alcohol dehydrogenase  reverse rxn  acetaldehyde   ethanol (EC 1.1.1.71), encoded by WP_056961475.1 or WP_056961492.1.
- H+ + H2O + 1.5 O2 + Phosphate + Pyruvate -> Acetyl phosphate + CO2 + 2 Hydrogen peroxide in the cytosol. Pyruvate Oxidase (2), encoded by AB3Y88_RS05285 [WP_056961064_1].
- Reduced glutathione + D-Lactaldehyde + NAD+ <-> H+ + (R)-S-Lactoylglutathione + NADH in the cytosol. D-Lactaldehyde NAD+ oxidoreductase (glutathione-formylating), no gene assigned.

Subsystem: Pyruvate metabolism